Organism: Solanum lycopersicum
Source: MapMan bin assignment (MapMan store resource 539)

Genes assigned to this bin (2):
- ARG1 (arginase 1)
- ARG2 (arginase 2)

MapMan bin: Amino acid metabolism > amino acid degradation > arginine > arginase
Identifier: 4.6.1.1
Parent bin: Amino acid metabolism > amino acid degradation > arginine
